Aromatic amino acid biosynthesis in Caldalkalibacillus thermarum TA2.A1

Genome GCF_019856495.1 (Bacilli); 17 of 23 orthologous groups present.

- AroGA, 3-deoxy-D-arabino-heptulosonate 7-phosphate (DAHP) synthase (COG2876; EC 2.5.1.54): HUR95_RS07490 (WP_222823151.1, 365 aa)
  D-erythrose 4-phosphate + phosphoenolpyruvate + H2O = 7-phospho-2-dehydro-3-deoxy-D-arabino-heptonate + phosphate
- AroB, 3-dehydroquinate synthetase (COG0337; EC 4.2.3.4): HUR95_RS09990 (WP_007504661.1, 369 aa)
  7-phospho-2-dehydro-3-deoxy-D-arabino-heptonate = 3-dehydroquinate + phosphate
- AroQ, 3-dehydroquinate dehydratase (COG0757; EC 4.2.1.10): HUR95_RS09545 (WP_222822510.1, 147 aa)
  3-dehydroquinate = 3-dehydroshikimate + H2O
- AroE, Shikimate 5-dehydrogenase (COG0169; EC 1.1.1.25): HUR95_RS14365 (WP_222822675.1, 302 aa)
  shikimate + NADP(+) = 3-dehydroshikimate + NADPH + H(+)
- AroK, Shikimate kinase (COG0703; EC 2.7.1.71): HUR95_RS09855 (WP_007503997.1, 180 aa)
  shikimate + ATP = 3-phosphoshikimate + ADP + H(+)
- AroA, 5-enolpyruvylshikimate-3-phosphate synthase (COG0128; EC 2.5.1.19): HUR95_RS10035 (WP_222822536.1, 446 aa)
  3-phosphoshikimate + phosphoenolpyruvate = 5-O-(1-carboxyvinyl)-3-phosphoshikimate + phosphate
- AroC, Chorismate synthase (COG0082; EC 4.2.3.5): HUR95_RS09985 (WP_222822535.1, 390 aa)
  5-O-(1-carboxyvinyl)-3-phosphoshikimate = chorismate + phosphate
- PheA, Chorismate mutase (COG1605; EC 5.4.99.5): HUR95_RS07490 (WP_222823151.1, 365 aa)
  chorismate = prephenate
- PheA2, Prephenate dehydratase (COG0077; EC 4.2.1.51): HUR95_RS16900 (WP_007502842.1, 306 aa)
  prephenate + H(+) = 3-phenylpyruvate + CO2 + H2O
- TyrA, Prephenate dehydrogenase (COG0287; EC 1.3.1.12): HUR95_RS10030 (WP_007504670.1, 369 aa)
  prephenate + NAD(+) = 3-(4-hydroxyphenyl)pyruvate + CO2 + NADH
- TrpE, Anthranilate/para-aminobenzoate synthases component I (COG0147): HUR95_RS02905 (WP_083813791.1, 521 aa), HUR95_RS09995 (WP_042685215.1, 526 aa)
- PabA, Anthranilate/para-aminobenzoate synthase component II (glutamine amidotransferase) (COG0512): HUR95_RS02910 (WP_007502181.1, 193 aa)
- TrpD, Anthranilate phosphoribosyltransferase glycosyltransferase domain (COG0547; EC 2.4.2.18): HUR95_RS00265 (WP_007504789.1, 350 aa), HUR95_RS10000 (WP_007504664.1, 342 aa)
  N-(5-phospho-beta-D-ribosyl)anthranilate + diphosphate = 5-phospho-alpha-D-ribose 1-diphosphate + anthranilate
- TrpF, Phosphoribosylanthranilate isomerase (COG0135; EC 5.3.1.24): HUR95_RS10010 (WP_007504666.1, 237 aa)
  N-(5-phospho-beta-D-ribosyl)anthranilate = 1-(2-carboxyphenylamino)-1-deoxy-D-ribulose 5-phosphate
- TrpC, Indole-3-glycerol phosphate synthase (COG0134; EC 4.1.1.48): HUR95_RS10005 (WP_007504665.1, 259 aa)
  1-(2-carboxyphenylamino)-1-deoxy-D-ribulose 5-phosphate + H(+) = (1S,2R)-1-C-(indol-3-yl)glycerol 3-phosphate + CO2 + H2O
- TrpA, Tryptophan synthase alpha chain (COG0159; EC 4.2.1.20): HUR95_RS10020 (WP_007504668.1, 293 aa)
  (1S,2R)-1-C-(indol-3-yl)glycerol 3-phosphate + L-serine = D-glyceraldehyde 3-phosphate + L-tryptophan + H2O
- TrpB, Tryptophan synthase beta chain (COG0133; EC 4.2.1.20): HUR95_RS10015 (WP_007504667.1, 407 aa), HUR95_RS16370 (WP_007504884.1, 390 aa)
  (1S,2R)-1-C-(indol-3-yl)glycerol 3-phosphate + L-serine = D-glyceraldehyde 3-phosphate + L-tryptophan + H2O
Not found in this genome: AroG1 (COG0722), AroG2 (COG3200), AroD (COG0710), AroK2 (COG1685), AroH (COG4401), TrpB2 (COG1350)
